EMBL GEMs Leucobacter komagatae VKM ST2845: Redox Metabolism
Organism: Leucobacter komagatae VKM ST2845
3 reactions and 3 genes.
The model file names no subsystems; reactions are grouped by the subsystem or pathway that their identifiers have in BiGG, VMH, KEGG or MetaCyc, so a group may be only a fragment of its pathway.

1. Aldehyde dehydrogenase  formaldehyde  NAD (ALDD1), EC 1.2.1.46
   Formaldehyde + H2O + NAD+ → Formate + 2 H+ + NADH  (cytosol)
   Genes: WP_042543269.1 or WP_042544377.1

2. BMNMSHS
   Mycothiol (reduced) + Bimane → 2 H+ + Bimane conjugated mycothiol (mtb)  (cytosol)

3. Cys-1D-myo-inositol 2-deoxy-D-glucopyranoside synthase (CIGAMS)
   ATP + L-Cysteine + 1D-myo-inositol 2-deoxy-D-glucopyranoside → AMP + 2 H+ + Diphosphate + Cys-1D-myo-inositol 2-deoxy-D-glucopyranoside  (cytosol)
   Genes: WP_042542808.1